Alpha-ribazole biosynthesis in Micromonospora endolithica

Class: Nucleoside biosynthesis. Proteins placed by automatic annotation (unreviewed entries).

Sub-pathway: alpha-ribazole from 5,6-dimethylbenzimidazole
Step 1 of 2: nicotinate-nucleotide--dimethylbenzimidazole phosphoribosyltransferase (EC 2.4.2.21). Genes: cobT (D7223_23530, A0A3A9Z248)
  5,6-dimethylbenzimidazole + nicotinate beta-D-ribonucleotide = alpha-ribazole 5'-phosphate + nicotinate + H(+) [RHEA:11196]
